Styrene degradation in unclassified Prevotella (metagenomic species pangenome msp_0320)
Subsystem of Gut microbiome atlas model msp_0320, a genome-scale metabolic model of unclassified Prevotella (metagenomic species pangenome msp_0320). It holds 3 reactions.
The model file names no subsystems; reactions are grouped by the subsystem or pathway that their identifiers have in BiGG, VMH, KEGG or MetaCyc, so a group may be only a fragment of its pathway.

1. 2-Hydroxy-6-oxoocta-2,4,7-trienoate formylhydrolase, EC 3.7.1.9
   H2O + 2-Hydroxy-6-oxoocta-2,4,7-trienoate -> H+ + Acrylate + Oxopent-4-enoate  (cytosol)

2. AMID5, EC 3.5.1.4
   H2O + Acrylamide -> NH3 + Acrylate  (cytosol)

3. phenylacetonitrile aminohydrolase, EC 3.5.5.1
   NH3 + PACT -> 2 H2O + H+ + Benzyl cyanide  (cytosol)